Adenosylcobalamin biosynthesis in Bacteroides faecium

Class: Cofactor biosynthesis. Proteins placed by automatic annotation (unreviewed entries).

Sub-pathway: adenosylcobalamin from cob(II)yrinate a,c-diamide
Step 2 of 7: corrinoid adenosyltransferase (EC 2.5.1.17). Genes: BacF7301_02505 (A0A6H0KL50)
  2 cob(II)alamin + reduced [electron-transfer flavoprotein] + 2 ATP = 2 adenosylcob(III)alamin + 2 triphosphate + oxidized [electron-transfer flavoprotein] + 3 H(+) [RHEA:28671]
  2 cob(II)yrinate a,c diamide + reduced [electron-transfer flavoprotein] + 2 ATP = 2 adenosylcob(III)yrinate a,c-diamide + 2 triphosphate + oxidized [electron-transfer flavoprotein] + 3 H(+) [RHEA:11528]
